Pathway: D-Amino acid metabolism - Phycobium rhodophyticola
KEGG pathway prhd00470
Organism: Phycobium rhodophyticola (Prokaryotes > Bacteria > Alphaproteobacteria > Phycobium)
The steps and any description are KEGG's general ones. This genome's genes are matched to them by orthology.
Only part of this genome's gene assignments is listed here.
Class: Metabolism > Metabolism of other amino acids

## Reactions
D-Ornithine <=> 5-Amino-2-oxopentanoic acid. D-Ornithine + 2-Oxo acid <=> 5-Amino-2-oxopentanoic acid + D-Amino acid (R02459, EC 2.6.1.21). Catalysed by D-alanine transaminase: N4R57_18990.
D-Arginine <=> 5-Guanidino-2-oxopentanoate. D-Arginine + 2-Oxo acid <=> 5-Guanidino-2-oxopentanoate + D-Amino acid (R02924, EC 2.6.1.21). Catalysed by D-alanine transaminase: N4R57_18990.
D-Alanine <=> Pyruvate. D-Alanine + 2-Oxoglutarate <=> Pyruvate + D-Glutamate (R01148, EC 2.6.1.21). Catalysed by D-alanine transaminase: N4R57_18990.
D-Alanine <=> Pyruvate. D-Amino acid + Pyruvate <=> 2-Oxo acid + D-Alanine (R01344, EC 2.6.1.21). Catalysed by D-alanine transaminase: N4R57_18990.
L-Glutamate <=> D-Glutamate (R00260, EC 5.1.1.3). Catalysed by glutamate racemase: murI (N4R57_10420).
D-Phenylalanine <=> Phenylpyruvate. D-Phenylalanine + 2-Oxoglutarate <=> Phenylpyruvate + D-Glutamate (R01582, EC 2.6.1.21). Catalysed by D-alanine transaminase: N4R57_18990.
D-Lysine => 6-Amino-2-oxohexanoate. D-Lysine + 2-Oxo acid <=> 6-Amino-2-oxohexanoate + D-Amino acid (R02851, EC 2.6.1.21). Catalysed by D-alanine transaminase: N4R57_18990.
